Organism: Polystyrenella longa Pla110, genome GCF_007750395.1 (Planctomycetota); 3 of 24 orthologous groups of one pathway present.

- CysG, Uroporphyrinogen-III C-methyltransferase (COG0007; EC 2.1.1.107): Pla110_RS18430 (WP_144997928.1, 523 aa)
- PduO, Cob(II)alamin adenosyltransferase (COG2096; EC 2.5.1.17): Pla110_RS19465 (WP_144998312.1, 189 aa)
- SirB, Sirohydrochlorin ferrochelatase (COG2138; EC 4.99.1.3): Pla110_RS19350 (WP_144998267.1, 128 aa)
Not found in this genome: CobF (COG2243), CobJ (COG1010), CobM (COG2875), CobK (COG2099), CobL (COG2241), CobL (COG2242), CobH (COG2082), CobB (COG1797), CobN (COG1429), CobT2 (COG4547), BtuR (COG2109), CobQ (COG1492), CbiB (COG1270), CobY (COG2266), CobU (COG2087), CobS (COG0368), CbiK (COG4822), CbiG (COG2073), CbiD (COG1903), CobT (COG2038), CbiZ (COG1865)

Pathway or system: Cobalamine/B12 biosynthesis.
